# Amino acid metabolism > degradation > branched-chain amino acid > isoleucine

Organism: Elaeis guineensis
Source: MapMan bin assignment (PLAZA 5.0)

Amino acid metabolism > degradation > branched-chain amino acid > isoleucine > 3-hydroxypropionate dehydrogenase (1):
- p5.00_sc00022_p0036

Identifier: 4.2.7.7
Parent bin: Amino acid metabolism > degradation > branched-chain amino acid
Child terms with annotated genes: Amino acid metabolism > degradation > branched-chain amino acid > isoleucine > 3-hydroxypropionate dehydrogenase (1)
